Protein homeostasis > ubiquitin-proteasome system > N-degron pathways > Arg/N-degron pathway > N-terminal modification > cysteine oxidase (PCO)
Ceratophyllum demersum, MapMan bin assignment (PLAZA 5.0)

Identifier: 19.2.1.2.1.1
Parent bin: Protein homeostasis > ubiquitin-proteasome system > N-degron pathways > Arg/N-degron pathway > N-terminal modification

Genes assigned to this bin (13):
- CDE04G3253
- CDE03G0353
- CDE07G0709
- CDE06G1499
- CDE03G0109
- CDE10G1299
- CDE02G1655
- CDE03G0244
- CDE04G1895
- CDE05G1730
- CDE10G0968
- CDE06G1769
- CDE04G0868
